Lipid IV(A) biosynthesis in Zeaxanthinibacter enoshimensis

Class: Glycolipid biosynthesis. Proteins placed by automatic annotation (unreviewed entries).

Sub-pathway: lipid IV(A) from (3R)-3-hydroxytetradecanoyl-[acyl-carrier-protein] and UDP-N-acetyl-alpha-D-glucosamine
Step 2 of 6: UDP-3-O-acyl-N-acetylglucosamine deacetylase (EC 3.5.1.108); 3-hydroxyacyl-[acyl-carrier-protein] dehydratase (EC 4.2.1.59). Genes: fabZ (CLV82_2162, A0A4R6TKI9)
  a UDP-3-O-[(3R)-3-hydroxyacyl]-N-acetyl-alpha-D-glucosamine + H2O = a UDP-3-O-[(3R)-3-hydroxyacyl]-alpha-D-glucosamine + acetate [RHEA:67816]
  a (3R)-hydroxyacyl-[ACP] = a (2E)-enoyl-[ACP] + H2O [RHEA:13097]
Step 6 of 6: tetraacyldisaccharide 4'-kinase (EC 2.7.1.130). Genes: lpxK (CLV82_1440, A0A4R6TN59)
  a lipid A disaccharide + ATP = a lipid IVA + ADP + H(+) [RHEA:67840]
